A KEGG organism pathway
Organism: Salarchaeum sp. JOR-1 (Prokaryotes > Archaea > Methanobacteriota > Salarchaeum)
Projected from a reference pathway through KEGG orthologs, so not all of it need apply to this organism.

[Genes]
uvrA (FQU85_03085): excinuclease ABC subunit UvrA [K03701]
uvrB (FQU85_04450): excinuclease ABC subunit UvrB [K03702]
FQU85_04485: excinuclease ABC subunit C [K03703]
FQU85_03015: ATP-dependent helicase [K03657; EC 5.6.2.4]
FQU85_13110: ATP-dependent helicase [K03657; EC 5.6.2.4]
FQU85_09945: ATP-dependent helicase [K03657; EC 5.6.2.4]
ligA (FQU85_04885): NAD-dependent DNA ligase LigA [K01972; EC 6.5.1.2]
FQU85_08650: DEAD/DEAH box helicase [K10843; EC 5.6.2.4]
FQU85_08125: ATP-dependent DNA helicase [K10844; EC 5.6.2.3]
FQU85_04765: ATP-dependent DNA helicase [K10844; EC 5.6.2.3]
FQU85_02950: single-stranded DNA binding protein [K07466]
FQU85_04185: DNA polymerase sliding clamp [K04802]
FQU85_09135: ATP-dependent DNA ligase [K10747; EC 6.5.1.1, 6.5.1.6, 6.5.1.7]

This pathway is Nucleotide excision repair - Salarchaeum sp. JOR-1.
KEGG pathway salr03420
Class: Genetic Information Processing > Replication and repair
